Pathway: Bacterial invasion of epithelial cells - Erwinia tasmaniensis
KEGG pathway eta05100
Organism: Erwinia tasmaniensis (Prokaryotes > Bacteria > Enterobacteria > Erwinia)
The steps and any description are KEGG's general ones. This genome's genes are matched to them by orthology.
Class: Human Diseases > Infectious disease: bacterial

Genes
  ETA_30890: Putative invasin [K13735]
  sipD1 (ETA_18940): Pathogenicity island effector protein [K13287]
  sipD2 (ETA_26800): Putative invasin-like protein (36 kDa membrane antigen) [K13287]
  sipB1 (ETA_18960): Cell invasion protein [K13285]
  sipB2 (ETA_26820): Putative Invasin-like protein (62 kDa antigen) [K13285]
